Organism: Asparagus officinalis
Source: MapMan bin assignment (PLAZA 5.0)

Genes assigned to this bin (1):
- evm.TU.AsparagusV1_07.310.V1.1

MapMan bin: Carbohydrate metabolism > nucleotide sugar biosynthesis > GDP-D-mannose biosynthesis > GDP-D-mannose pyrophosphohydrolase (NUDT9)
Identifier: 3.13.1.3
Parent bin: Carbohydrate metabolism > nucleotide sugar biosynthesis > GDP-D-mannose biosynthesis
